L-methionine biosynthesis via de novo pathway in Scardovia inopinata F0304

Class: Amino-acid biosynthesis. Proteins placed by automatic annotation (unreviewed entries).

Sub-pathway: L-homoserine from L-aspartate
Step 1 of 3: aspartate kinase (EC 2.7.2.4). Genes: HMPREF9020_01063 (W5IGN3), HMPREF9020_01064 (W5IGP6)
  L-aspartate + ATP = 4-phospho-L-aspartate + ADP [RHEA:23776]
Step 2 of 3: aspartate-semialdehyde dehydrogenase (EC 1.2.1.11). Genes: asd (HMPREF9020_01065, W5IGF8)
  L-aspartate 4-semialdehyde + phosphate + NADP(+) = 4-phospho-L-aspartate + NADPH + H(+) [RHEA:24284]
Step 3 of 3: homoserine dehydrogenase (EC 1.1.1.3). Genes: HMPREF9020_01091 (W5IGQ8)
  L-homoserine + NAD(+) = L-aspartate 4-semialdehyde + NADH + H(+) [RHEA:15757]
  L-homoserine + NADP(+) = L-aspartate 4-semialdehyde + NADPH + H(+) [RHEA:15761]
